A KEGG organism pathway
Organism: Rhizobium tropici (Prokaryotes > Bacteria > Alphaproteobacteria > Rhizobium)
Genes are placed on KEGG's reference pathway by orthology. The organism may not use every step.

## Reaction sequence 1
1) (S)-Malate <=> Pyruvate + CO2. (S)-Malate + NADP+ <=> Pyruvate + CO2 + NADPH + H+ (R00216, EC 1.1.1.40). Catalysed by malate dehydrogenase (oxaloacetate-decarboxylating)(NADP+): RTCIAT899_CH02350, RTCIAT899_CH10125.
2) Pyruvate => Phosphoenolpyruvate. ATP + Pyruvate + Orthophosphate <=> AMP + Phosphoenolpyruvate + Diphosphate (R00206, EC 2.7.9.1). Catalysed by pyruvate, orthophosphate dikinase: ppdK (RTCIAT899_CH04800).

## Reaction sequence 2 (genes listed for only part of it)
1) CO2 + D-Ribulose 1,5-bisphosphate => 3-Phospho-D-glycerate. Reaction R00024. No gene is listed for this step.
2) 3-Phospho-D-glycerate => 3-Phospho-D-glyceroyl phosphate. ATP + 3-Phospho-D-glycerate <=> ADP + 3-Phospho-D-glyceroyl phosphate (R01512, EC 2.7.2.3). Catalysed by phosphoglycerate kinase: pgk (RTCIAT899_CH14805).
3) 3-Phospho-D-glyceroyl phosphate => D-Glyceraldehyde 3-phosphate. D-Glyceraldehyde 3-phosphate + Orthophosphate + NAD+ <=> 3-Phospho-D-glyceroyl phosphate + NADH + H+ (R01061, EC 1.2.1.12). Catalysed by glyceraldehyde 3-phosphate dehydrogenase (phosphorylating): gap (RTCIAT899_CH14795).
4) D-Glyceraldehyde 3-phosphate <=> Glycerone phosphate (R01015, EC 5.3.1.1). Catalysed by triosephosphate isomerase (TIM): tpiA1 (RTCIAT899_CH09305), tpiA3 (RTCIAT899_PC06395).
5) D-Glyceraldehyde 3-phosphate + Glycerone phosphate => D-Fructose 1,6-bisphosphate. D-Fructose 1,6-bisphosphate <=> Glycerone phosphate + D-Glyceraldehyde 3-phosphate (R01068, EC 4.1.2.13). Catalysed by fructose-bisphosphate aldolase, class I: RTCIAT899_PC02930.
6) D-Fructose 1,6-bisphosphate => D-Fructose 6-phosphate. Reaction R00762. No gene is listed for this step.
7) D-Fructose 6-phosphate + D-Glyceraldehyde 3-phosphate <=> D-Erythrose 4-phosphate + D-Xylulose 5-phosphate (R01067, EC 2.2.1.1). Catalysed by transketolase: tkt (RTCIAT899_CH14790), RTCIAT899_PC06420, RTCIAT899_PC06425.
8) D-Erythrose 4-phosphate + Glycerone phosphate => Sedoheptulose 1,7-bisphosphate. Sedoheptulose 1,7-bisphosphate <=> Glycerone phosphate + D-Erythrose 4-phosphate (R01829, EC 4.1.2.13). Catalysed by fructose-bisphosphate aldolase, class I: RTCIAT899_PC02930.
9) From the product of step 7: D-Erythrose 4-phosphate + D-Fructose 6-phosphate => Sedoheptulose 7-phosphate + D-Glyceraldehyde 3-phosphate. Sedoheptulose 7-phosphate + D-Glyceraldehyde 3-phosphate <=> D-Erythrose 4-phosphate + D-Fructose 6-phosphate (R08575, EC 2.2.1.2). Catalysed by transaldolase: tal (RTCIAT899_CH15705).
10) From the product of step 8: Sedoheptulose 1,7-bisphosphate => Sedoheptulose 7-phosphate. Reaction R01845. No gene is listed for this step.
11) Sedoheptulose 7-phosphate + D-Glyceraldehyde 3-phosphate <=> D-Ribose 5-phosphate + D-Xylulose 5-phosphate (R01641, EC 2.2.1.1). Catalysed by transketolase: tkt, RTCIAT899_PC06420, RTCIAT899_PC06425.
12) D-Ribose 5-phosphate <=> D-Ribulose 5-phosphate (R01056, EC 5.3.1.6). Catalysed by ribose 5-phosphate isomerase A: rpiA (RTCIAT899_CH10180).
13) From the product of step 11: D-Xylulose 5-phosphate => D-Ribulose 5-phosphate. D-Ribulose 5-phosphate <=> D-Xylulose 5-phosphate (R01529, EC 5.1.3.1). Catalysed by ribulose-phosphate 3-epimerase: rpe (RTCIAT899_CH09745), RTCIAT899_PC01895.
14) D-Ribulose 5-phosphate => D-Ribulose 1,5-bisphosphate. Reaction R01523. No gene is listed for this step.

## Further reactions
* Oxaloacetate => (S)-Malate. (S)-Malate + NAD+ <=> Oxaloacetate + NADH + H+ (R00342, EC 1.1.1.37). Catalysed by malate dehydrogenase: mdh (RTCIAT899_CH16845).
* Oxaloacetate => Phosphoenolpyruvate. ATP + Oxaloacetate <=> ADP + Phosphoenolpyruvate + CO2 (R00341, EC 4.1.1.49). Catalysed by phosphoenolpyruvate carboxykinase (ATP): pckA (RTCIAT899_CH00205).

Name of this pathway: Carbon fixation in photosynthetic organisms - Rhizobium tropici
KEGG pathway rtr00710
Class: Metabolism > Energy metabolism

## Modules complete in this genome
* CAM (Crassulacean acid metabolism), light (M00169)
